Pathway: Oxidative phosphorylation - Kitasatospora cathayae
KEGG pathway kch00190
Organism: Kitasatospora cathayae (Prokaryotes > Bacteria > Actinomycetota > Kitasatospora)
Derived from the reference map by orthology, which does not show that the pathway is active here.
Only part of this genome's gene assignments is listed here.
Class: Metabolism > Energy metabolism

## Reactions
* Succinate + Quinone => Fumarate + Hydroquinone. Quinone + Succinate <=> Hydroquinone + Fumarate (R02164, EC 1.3.5.1). Catalysed by succinate dehydrogenase flavoprotein subunit: O1G21_35195; succinate dehydrogenase membrane anchor subunit: sdhD (O1G21_23350).
* Ubiquinone + NADH + H+ => Ubiquinol + NAD+. Ubiquinone + NADH + H+ + 4 H+ <=> Ubiquinol + NAD+ + 4 H+ (R11945, EC 7.1.1.2). Catalysed by NADH-quinone oxidoreductase subunit D: O1G21_10125, O1G21_21880; NADH-quinone oxidoreductase subunit E: nuoE (O1G21_17095); NADH-quinone oxidoreductase subunit F: nuoF (O1G21_17090); NADH-quinone oxidoreductase subunit G: O1G21_17085; NADH-quinone oxidoreductase subunit H: nuoH (O1G21_17080), nuoH (O1G21_22405); NADH-quinone oxidoreductase subunit J: O1G21_22415; NADH-quinone oxidoreductase subunit K: nuoK (O1G21_17065), nuoK (O1G21_22420); NADH-quinone oxidoreductase subunit N: O1G21_22435.

## Other genes on the map
* atpB (O1G21_14740): F-type H+-transporting ATPase subunit a [K02108]
* atpE (O1G21_14735): F-type H+-transporting ATPase subunit c [K02110]
* atpA (O1G21_14720): F-type H+/Na+-transporting ATPase subunit alpha [K02111; EC 7.1.2.2, 7.2.2.1]
* atpD (O1G21_14710): F-type H+/Na+-transporting ATPase subunit beta [K02112; EC 7.1.2.2, 7.2.2.1]
* O1G21_12295: COX15/CtaA family protein [K02259; EC 1.17.99.9]
* ctaD (O1G21_00450): cytochrome c oxidase subunit I [K02274; EC 7.1.1.9]
* ctaD (O1G21_27555): cytochrome c oxidase subunit I [K02274; EC 7.1.1.9]
* ctaD (O1G21_34645): cytochrome c oxidase subunit I [K02274; EC 7.1.1.9]
* coxB (O1G21_27550): cytochrome c oxidase subunit II [K02275; EC 7.1.1.9]
* ppk2 (O1G21_31230): polyphosphate kinase [K22468; EC 2.7.4.34]
* O1G21_27560: cytochrome c oxidase subunit 4 [K27109; EC 7.1.1.9]

## Modules complete in this genome
* NADH:quinone oxidoreductase, prokaryotes (M00144)
* Succinate dehydrogenase, prokaryotes (M00149)
* Cytochrome c oxidase, prokaryotes (M00155)
* F-type ATPase, prokaryotes and chloroplasts (M00157)
